Proteoglycans in cancer - Peromyscus leucopus (white-footed mouse)
KEGG pathway pleu05205
Organism: Peromyscus leucopus (white-footed mouse) (Eukaryotes > Animals > Mammals > Rodents)
Projected from a reference pathway through KEGG orthologs, so not all of it need apply to this organism.
Class: Human Diseases > Cancer: overview

[Interactions and regulation (reference wiring, genes placed by orthology)]
  Hpse/Hpse2 changes state to Sdc1.
  Sdc1 indirectly activates Mapk1/Mapk3/114710523 [ERK] by phosphorylation.
  Mapk1/Mapk3/114710523 [ERK] indirectly induces expression of Mmp9, Plau and Plaur.
  Mmp9 inhibits Sdc1.
  Erbb2 activates Grb2.
  Erbb2 binds Cd44.
  Cd44 activates Vav2/Vav1/Vav3.
  Cd44 binds Hyaluronic acid.
  Vav2/Vav1/Vav3 activates Rac1.
  Grb2 indirectly activates Hras group (Hras, Kras, Nras, Rras, Rras2, Mras, 114685127 [HRAS], 114688488 [HRAS], 114693493 [HRAS], 114696553 [HRAS]).
  Hras group activates Braf/Raf1/Araf.
  Braf/Raf1/Araf activates Map2k1/Map2k2 by phosphorylation.
  Map2k1/Map2k2 activates Mapk1/Mapk3/114710523 [ERK] by phosphorylation.
  Src activates Cttn/Hcls1 by phosphorylation.
  Col1a1/Col1a2/114688889 [COL1A] activates Itga2/Itgb1.
  Vtn activates Itgav/Itgb3.
  Vtn binds Heparan sulfate.
  Heparan sulfate binds Itga2/Itgb1.
  Sdc1 activates Itgav/Itgb3.
  Cd44 binds Cdc42/114691309 [CDC42]/114701275 [CDC42] and Iqgap1/114706423 [IQGAP1].
  Iqgap1/114706423 [IQGAP1] activates Mapk1/Mapk3/114710523 [ERK].
  Mapk1/Mapk3/114710523 [ERK] phosphorylates Elk1 and Esr1.
  Esr1 induces expression of Ccnd1.
  Elk1 induces expression of Ccnd1.
  Cdc42/114691309 [CDC42]/114701275 [CDC42] activates Pak1.
  Pak1 binds Flna and Tiam1.
  Tiam1 activates Rac1.
  Rac1 acts indirectly on Pak1.
  The complex of Cdc42/114691309 [CDC42]/114701275 [CDC42] + Iqgap1/114706423 [IQGAP1] binds Actg1/Actb/114684256 [ACTB_G1].
  Fn1 binds Heparan sulfate.
  Fn1 activates Itgav/Itgb5.
  Binding domain for HGF in heparin/heparan sulfate binds Hgf.
  Hgf activates Met.
  Met activates Gab1 and Grb2.
  Braf/Raf1/Araf indirectly activates Mapk1/Mapk3/114710523 [ERK] by phosphorylation.
  Gab1 activates Pik3cd group (Pik3cd, Pik3cb, Pik3ca, Pik3r2, Pik3r1, Pik3r3).
  Pik3cd group indirectly activates Akt2/Akt3/Akt1 by phosphorylation.
  Cd44 activates Tiam1, Arhgef1 and Arhgef12.
  Arhgef12 activates Rhoa/114700910 [RHOA].
  Rhoa/114700910 [RHOA] activates Plce1.
  Plce1 acts indirectly on Itpr1/Itpr2/Itpr3.
  Itpr1/Itpr2/Itpr3 indirectly activates Camk2d group (Camk2d, Camk2b, Camk2g, Camk2a).
  Camk2d group phosphorylates Flna.
  Arhgef1 binds Rhoa/114700910 [RHOA].
  Rhoa/114700910 [RHOA] binds Rock1/Rock2.
  Rock1/Rock2 acts indirectly on Ank1/Ank2/Ank3.
  Rock1/Rock2 activates Gab1, Slc9a1 and Ppp1ca group (Ppp1ca, Ppp1cb, Ppp1cc, Ppp1r12a, Ppp1r12b, Ppp1r12c, 114683953 [PPP1C]) by phosphorylation.
  Ank1/Ank2/Ank3 binds Tiam1.
  Fn1 activates Itga5/Itgb1 and Sdc2.
  Sdc2 activates Ezr, Rdx/114696029 [RDX] and Msn.
  Ezr activates Actg1/Actb/114684256 [ACTB_G1].
  Msn activates Actg1/Actb/114684256 [ACTB_G1].
  Rdx/114696029 [RDX] activates Actg1/Actb/114684256 [ACTB_G1].
  Sdc1 activates Wnt1.
  Wnt1 activates Fzd2 group (Fzd2, Fzd3, Fzd4, Fzd8, Fzd5, Fzd6, Fzd7, Fzd1, Fzd9, Fzd10).
  Fzd2 group indirectly activates Ctnnb1.
  Cd44 binds Ank1/Ank2/Ank3.
  Ank1/Ank2/Ank3 activates Itpr1/Itpr2/Itpr3.
  Cd44 binds Nanog and Twist1/Twist2.
  Nanog binds the complex of Ddx5/114699416 [DDX5] + Drosha and Stat3.
  Fn1 binds Binding domain for FGF2 in heparin/heparan sulfate.
  Fn1 activates Sdc4.
  Binding domain for FGF2 in heparin/heparan sulfate binds Fgf2.
  Fgf2 activates Fgfr1.
  Fgfr1 activates Frs2 and Plcg1/Plcg2.
  Plcg1/Plcg2 indirectly activates Prkca/Prkcb/Prkcg.
  Frs2 indirectly activates the complex of Grb2 + Ptpn11.
  The complex of Grb2 + Ptpn11 activates Sos1/Sos2.
  Sos1/Sos2 activates Hras group.
  Hras group indirectly activates Mapk1/Mapk3/114710523 [ERK] by phosphorylation.
  Itga5/Itgb1 activates Src.
  Src activates Ptk2.
  Sdc4 activates Prkca, Nudt16l1, Pxn and Ptk2.
  The complex of Egfr + Cav1/Cav2/Cav3 acts indirectly on Cd63.
  Binding domain for FGF2 in heparin/heparan sulfate binds Hbegf.
  Fgfr1 indirectly activates Mapk1/Mapk3/114710523 [ERK] by phosphorylation.
  Hbegf activates Egfr.
  Egfr indirectly activates Mapk1/Mapk3/114710523 [ERK] by phosphorylation.
  Gpc1 activates Hbegf and Fgf2.
  Dcn binds Igf1, Egfr, the complex of Tlr2 + Tlr4, Erbb2/Erbb3/Erbb4 and Met.
  Dcn inhibits Tgfb1.
  Igf1 binds Igf1r.
  Igf1r activates Pik3cd group by phosphorylation.
  Pik3cd group indirectly activates Pdpk1.
  Akt2/Akt3/Akt1 indirectly activates Mtor.
  Mtor activates Rps6kb2/Rps6kb1 by phosphorylation.
  Rps6kb2/Rps6kb1 activates the complex of Eif4b + 114692972 [RP-S6e] group (114692972 [RP-S6e], 114696334 [RP-S6e], 114697672 [RP-S6e], 114704144 [RP-S6e]).
  Pdpk1 indirectly activates Rps6kb2/Rps6kb1.
  Egfr indirectly activates Casp3 and Mapk1/Mapk3/114710523 [ERK].
  Mapk1/Mapk3/114710523 [ERK] indirectly induces expression of Cdkn1a.
  Erbb2/Erbb3/Erbb4 indirectly inhibits Ctnnb1, Myc and Hif1a.
  Myc induces expression of Tfap4.
  Tfap4 inhibits Cdkn1a.
  Ctnnb1 induces expression of Vegfa.
  Hif1a induces expression of Vegfa.
  The complex of Tlr2 + Tlr4 indirectly induces expression of Pdcd4, Tnf and Il12b.
  Met binds Cbl.
  Cbl indirectly inhibits Myc, Ctnnb1 and Hif1a.
  Cbl indirectly induces expression of Timp3 and Thbs1.
  Thbs1 inhibits Mmp2 and Mmp9.
  Mmp2 inhibits Vegfa.
  Vegfa inhibits Kdr.
  Mmp9 inhibits Vegfa.
  Timp3 inhibits Mmp2 and Mmp9.
  Heparan sulfate binds Wnt1 group (Wnt1, Wnt2, Wnt2b, Wnt3a, Wnt3, Wnt4, Wnt5b, Wnt5a, Wnt6, Wnt7a, Wnt7b, Wnt8a, Wnt8b, Wnt9a, Wnt9b, Wnt10b, Wnt10a, Wnt11, Wnt16).
  Wnt1 group activates Fzd2 group.
  Gpc3 activates 114694075 [IGF2] and Wnt1 group.
  114694075 [IGF2] activates Igf1r.
  Igf1r indirectly activates Mapk1/Mapk3/114710523 [ERK] by phosphorylation.
  Shh/Ihh binds Heparan sulfate.
  Shh/Ihh activates Gpc3.
  Shh/Ihh dissociates from Ptch1.
  Ptch1 binds Smo.
  Lum activates Faslg.
  Lum inhibits Mdm2 and Tgfb2.
  Tgfb2 indirectly activates Smad2 by phosphorylation.
  Mdm2 inhibits Tp53.
  Hspg2 activates Itga2/Itgb1 and Vegfa.
  Hspg2 changes state to Hspg2.
  Itga2/Itgb1 activates Ptpn6 and Prkaca/Prkacb.
  Ptpn6 inhibits Kdr by dephosphorylation.
  Prkaca/Prkacb activates Ptk2 by phosphorylation.
  Ptk2 activates Mapk12 group (Mapk12, Mapk11, Mapk13, Mapk14).
  Mapk12 group activates Hspb2 by phosphorylation.
  Vegfa activates Kdr.
  Heparan sulfate binds Vegfa.

[Genes]
  Wnt2 (114694717): protein Wnt-2 [K00182]
  Wnt2b (114707263): protein Wnt-2b [K00182]
  Wnt3a (114682971): protein Wnt-3a [K00312]
  Wnt3 (114702271): proto-oncogene Wnt-3 [K00312]
  Wnt4 (114697207): protein Wnt-4 [K00408]
  Wnt5b (114700757): protein Wnt-5b [K00444]
  Wnt5a (114702120): protein Wnt-5a isoform X1 [K00444]
  Wnt6 (114709311): protein Wnt-6 [K00445]
  Wnt7a (114681319): protein Wnt-7a [K00572]
  Wnt7b (114699199): protein Wnt-7b isoform X1 [K00572]
  Wnt8a (114705144): protein Wnt-8a [K00714]
  Wnt8b (114708149): protein Wnt-8b [K00714]
  Pik3cd (114684032): LOW QUALITY PROTEIN: phosphatidylinositol 4,5-bisphosphate 3-kinase catalytic subunit delta isoform [K00922; EC 2.7.1.153]
  Pik3cb (114693559): phosphatidylinositol 4,5-bisphosphate 3-kinase catalytic subunit beta isoform [K00922; EC 2.7.1.153]
  Pik3ca (114695335): phosphatidylinositol 4,5-bisphosphate 3-kinase catalytic subunit alpha isoform [K00922; EC 2.7.1.153]
  Wnt9a (114683006): protein Wnt-9a [K01064]
  Wnt9b (114702202): protein Wnt-9b [K01064]
  Plcg1 (114692579): 1-phosphatidylinositol 4,5-bisphosphate phosphodiesterase gamma-1 [K01116; EC 3.1.4.11]
  Plau (114700209): urokinase-type plasminogen activator [K01348; EC 3.4.21.73]
  Wnt10b (114708546): protein Wnt-10b [K01357]
  Wnt10a (114709307): LOW QUALITY PROTEIN: protein Wnt-10a [K01357]
  114687417: cathepsin L [K01365; EC 3.4.22.15]
  114708419: cathepsin L [K01365; EC 3.4.22.15]
  Wnt11 (114698691): protein Wnt-11 isoform X1 [K01384]
  Mmp2 (114694533): LOW QUALITY PROTEIN: 72 kDa type IV collagenase [K01398; EC 3.4.24.24]
  Mmp9 (114692635): matrix metalloproteinase-9 [K01403; EC 3.4.24.35]
  Wnt16 (114695609): protein Wnt-16 [K01558]
  Ctnnb1 (114681270): catenin beta-1 isoform X1 [K02105]
  Casp3 (114693817): caspase-3 isoform X1 [K02187; EC 3.4.22.56]
  Fzd2 (114702239): frizzled-2 [K02235]
  Fzd3 (114707293): frizzled-3 isoform X1 [K02329]
  Fzd4 (114710708): frizzled-4 [K02354]
  Fzd8 (114695763): frizzled-8 [K02375]
  Fzd5 (114705069): frizzled-5 [K02375]
  Fzd6 (114699911): frizzled-6 [K02376]
  Fzd7 (114685753): frizzled-7 [K02432]
  Fzd1 (114687963): frizzled-1 [K02432]
  Pik3r2 (114688966): phosphatidylinositol 3-kinase regulatory subunit beta isoform X1 [K02649]
  Pik3r1 (114703850): phosphatidylinositol 3-kinase regulatory subunit alpha isoform X1 [K02649]
  Pik3r3 (114706924): phosphatidylinositol 3-kinase regulatory subunit gamma isoform X1 [K02649]
  Prkca (114690439): protein kinase C alpha type [K02677; EC 2.7.11.13]
  114685127: GTPase HRas-like [K02833]
  114688488: GTPase HRas-like [K02833]
  114693493: GTPase HRas-like [K02833]
  Hras (114693595): GTPase HRas isoform X1 [K02833]
  114696553: GTPase HRas-like [K02833]
  Fzd9 (114686016): frizzled-9 [K02842]
  Fzd10 (114693690): frizzled-10 [K02842]
  114692972: small subunit ribosomal protein S6e [K02991]
  114696334: small subunit ribosomal protein S6e [K02991]
  114697672: small subunit ribosomal protein S6e [K02991]
  114704144: small subunit ribosomal protein S6e [K02991]
  Sos1 (114681621): son of sevenless homolog 1 [K03099]
  Sos2 (114684224): son of sevenless homolog 2 isoform X1 [K03099]
  Tnf (114705817): tumor necrosis factor [K03156]
  Wnt1 (114708572): proto-oncogene Wnt-1 [K03209]
  Eif4b (114696640): eukaryotic translation initiation factor 4B [K03258]
  Drosha (114703559): ribonuclease 3 isoform X1 [K03685; EC 3.1.26.3]
  Plaur (114709899): plasminogen activator, urokinase receptor [K03985]
  Prkaca (114684152): cAMP-dependent protein kinase catalytic subunit alpha isoform X1 [K04345; EC 2.7.11.11]
  Prkacb (114698264): cAMP-dependent protein kinase catalytic subunit beta isoform X1 [K04345; EC 2.7.11.11]
  Egfr (114705532): epidermal growth factor receptor isoform X1 [K04361; EC 2.7.10.1]
  Fgfr1 (114681341): fibroblast growth factor receptor 1 isoform X4 [K04362; EC 2.7.10.1]
  Grb2 (114707024): growth factor receptor-bound protein 2 [K04364]
  Braf (114706830): LOW QUALITY PROTEIN: serine/threonine-protein kinase B-raf [K04365; EC 2.7.11.1]
  Raf1 (114689636): RAF proto-oncogene serine/threonine-protein kinase isoform X1 [K04366; EC 2.7.11.1]
  Map2k1 (114691497): dual specificity mitogen-activated protein kinase kinase 1 isoform X2 [K04368; EC 2.7.12.2]
  Map2k2 (114688121): dual specificity mitogen-activated protein kinase kinase 2 [K04369; EC 2.7.12.2]
  Mapk1 (114682732): mitogen-activated protein kinase 1 [K04371; EC 2.7.11.24]
  Mapk3 (114704332): mitogen-activated protein kinase 3 [K04371; EC 2.7.11.24]
  114710523: mitogen-activated protein kinase 1-like [K04371; EC 2.7.11.24]
  Elk1 (114703932): ETS domain-containing protein Elk-1 isoform X2 [K04375]
  Myc (114701991): myc proto-oncogene protein [K04377]
  Faslg (114689971): tumor necrosis factor ligand superfamily member 6 isoform X1 [K04389]
  Rac1 (114707535): ras-related C3 botulinum toxin substrate 1 isoform X1 [K04392]
  114691309: cell division control protein 42 homolog [K04393]
  Cdc42 (114697206): cell division control protein 42 homolog isoform X1 [K04393]
  114701275: cell division control protein 42 homolog [K04393]
  Pak1 (114698679): serine/threonine-protein kinase PAK 1 [K04409; EC 2.7.11.1]
  Flna (114706253): filamin-A isoform X1 [K04437]
  Mapk12 (114693019): mitogen-activated protein kinase 12 [K04441; EC 2.7.11.24]
  Mapk11 (114693020): mitogen-activated protein kinase 11 isoform X5 [K04441; EC 2.7.11.24]
  Mapk13 (114706162): mitogen-activated protein kinase 13 [K04441; EC 2.7.11.24]
  Mapk14 (114706165): mitogen-activated protein kinase 14 isoform X1 [K04441; EC 2.7.11.24]
  Tp53 (114693171): cellular tumor antigen p53 [K04451]
  Akt2 (114681524): RAC-beta serine/threonine-protein kinase isoform X1 [K04456; EC 2.7.11.1]
  Akt3 (114690660): RAC-gamma serine/threonine-protein kinase isoform X1 [K04456; EC 2.7.11.1]
  Akt1 (114703046): RAC-alpha serine/threonine-protein kinase [K04456; EC 2.7.11.1]
  Smad2 (114694883): mothers against decapentaplegic homolog 2 [K04500]
  Ccnd1 (114694498): G1/S-specific cyclin-D1 isoform X2 [K04503]
  114700910: transforming protein RhoA-like [K04513]
  Rhoa (114705216): transforming protein RhoA [K04513]
  Rock1 (114698172): rho-associated protein kinase 1 [K04514; EC 2.7.11.39]
  Camk2d (114682227): calcium/calmodulin-dependent protein kinase type II subunit delta isoform X1 [K04515; EC 2.7.11.17]
  Camk2b (114693978): calcium/calmodulin-dependent protein kinase type II subunit beta isoform X7 [K04515; EC 2.7.11.17]
  Camk2g (114700207): calcium/calmodulin-dependent protein kinase type II subunit gamma isoform X1 [K04515; EC 2.7.11.17]
  Camk2a (114707396): LOW QUALITY PROTEIN: calcium/calmodulin-dependent protein kinase type II subunit alpha [K04515; EC 2.7.11.17]
  Dcn (114701202): decorin [K04660]
  Rps6kb2 (114685999): ribosomal protein S6 kinase beta-2 isoform X1 [K04688; EC 2.7.11.1]
  Rps6kb1 (114699281): ribosomal protein S6 kinase beta-1 isoform X1 [K04688; EC 2.7.11.1]
  Stat3 (114682786): signal transducer and activator of transcription 3 isoform X1 [K04692]
  Cbl (114691162): E3 ubiquitin-protein ligase CBL isoform X1 [K04707; EC 2.3.2.27]
  Itpr1 (114691978): inositol 1,4,5-trisphosphate receptor type 1 isoform X1 [K04958]
  Itpr2 (114708393): inositol 1,4,5-trisphosphate receptor type 2 isoform X1 [K04959]
  Itpr3 (114706123): inositol 1,4,5-trisphosphate receptor type 3 [K04960]
  Erbb2 (114706940): receptor tyrosine-protein kinase erbB-2 [K05083; EC 2.7.10.1]
  Erbb3 (114681754): receptor tyrosine-protein kinase erbB-3 [K05084; EC 2.7.10.1]
  Erbb4 (114693631): receptor tyrosine-protein kinase erbB-4 isoform X1 [K05085; EC 2.7.10.1]
  Igf1r (114695462): insulin-like growth factor 1 receptor [K05087; EC 2.7.10.1]
  Kdr (114683507): vascular endothelial growth factor receptor 2 [K05098; EC 2.7.10.1]
  Met (114694721): hepatocyte growth factor receptor isoform X1 [K05099; EC 2.7.10.1]
  Il12b (114689882): interleukin-12 subunit beta [K05425]
  Vegfa (114705300): vascular endothelial growth factor A isoform X1 [K05448]
  Igf1 (114700619): insulin-like growth factor I isoform X2 [K05459]
  Hgf (114687327): LOW QUALITY PROTEIN: hepatocyte growth factor [K05460]
  Actg1 (114680598): LOW QUALITY PROTEIN: actin, cytoplasmic 2 [K05692]
  114684256: actin, cytoplasmic 2-like [K05692]
  Actb (114705499): actin, cytoplasmic 1 [K05692]
  Ptpn6 (114708811): tyrosine-protein phosphatase non-receptor type 6 isoform X1 [K05697; EC 3.1.3.48]
  Src (114681835): proto-oncogene tyrosine-protein kinase Src isoform X1 [K05704; EC 2.7.10.2]
  Fn1 (114693605): LOW QUALITY PROTEIN: fibronectin [K05717]
  Itgb1 (114705780): integrin beta-1 isoform X1 [K05719]
  Ptk2 (114704659): focal adhesion kinase 1 isoform X1 [K05725; EC 2.7.10.2]
  Vav2 (114684216): guanine nucleotide exchange factor VAV2 isoform X4 [K05730]
  Vav1 (114686543): proto-oncogene vav [K05730]
  Vav3 (114699957): guanine nucleotide exchange factor VAV3 isoform X1 [K05730]
  Tiam1 (114698453): LOW QUALITY PROTEIN: T-lymphoma invasion and metastasis-inducing protein 1 [K05731]
  Slc9a1 (114705938): sodium/hydrogen exchanger 1 [K05742]
  Pxn (114682605): paxillin isoform X1 [K05760]
  Rdx (114690265): radixin [K05762]
  114696029: radixin-like [K05762]
  Msn (114706464): moesin [K05763]
  Plcg2 (114697457): 1-phosphatidylinositol 4,5-bisphosphate phosphodiesterase gamma-2 [K05859; EC 3.1.4.11]
  Plce1 (114702463): LOW QUALITY PROTEIN: 1-phosphatidylinositol 4,5-bisphosphate phosphodiesterase epsilon-1 [K05860; EC 3.1.4.11]
  Cttn (114694329): src substrate cortactin isoform X1 [K06106]
  Hcls1 (114710730): LOW QUALITY PROTEIN: hematopoietic lineage cell-specific protein [K06106]
  Ptch1 (114708424): protein patched homolog 1 isoform X1 [K06225]
  Smo (114691077): smoothened homolog [K06226]
  114688889: collagen type I alpha [K06236]
  Col1a1 (114692897): collagen alpha-1(I) chain isoform X1 [K06236]
  Col1a2 (114693444): LOW QUALITY PROTEIN: collagen alpha-2(I) chain [K06236]
  Vtn (114691507): vitronectin [K06251]
  Hspg2 (114697205): basement membrane-specific heparan sulfate proteoglycan core protein isoform X1 [K06255]
  Cd44 (114699009): CD44 antigen isoform X6 [K06256]
  Sdc1 (114691990): syndecan-1 [K06257]
  114683953: serine/threonine-protein phosphatase PP1 catalytic subunit [K06269; EC 3.1.3.16]
  Ppp1ca (114685987): serine/threonine-protein phosphatase PP1-alpha catalytic subunit [K06269; EC 3.1.3.16]
  Ppp1cb (114696284): serine/threonine-protein phosphatase PP1-beta catalytic subunit [K06269; EC 3.1.3.16]
  Ppp1cc (114704570): serine/threonine-protein phosphatase PP1-gamma catalytic subunit isoform X1 [K06269; EC 3.1.3.16]
  Ppp1r12a (114695636): protein phosphatase 1 regulatory subunit 12A isoform X1 [K06270]
  Pdpk1 (114680796): 3-phosphoinositide-dependent protein kinase 1 isoform X1 [K06276; EC 2.7.11.1]
  Cav1 (114694722): caveolin-1 [K06278]
  Itga2 (114703016): LOW QUALITY PROTEIN: integrin alpha-2 [K06481]
  Itga5 (114696602): integrin alpha-5 [K06484]
  Itgav (114703598): integrin alpha-V isoform X1 [K06487]
  Itgb3 (114702284): integrin beta-3 [K06493]
  Cd63 (114681785): CD63 antigen [K06497]
  Itgb5 (114704849): LOW QUALITY PROTEIN: integrin beta-5 [K06588]
  Cdkn1a (114706157): cyclin-dependent kinase inhibitor 1 [K06625]
  Mdm2 (114693314): E3 ubiquitin-protein ligase Mdm2 isoform X1 [K06643; EC 2.3.2.27]
  Mtor (114709670): LOW QUALITY PROTEIN: serine/threonine-protein kinase mTOR [K07203; EC 2.7.11.1]
  Ptpn11 (114681906): LOW QUALITY PROTEIN: tyrosine-protein phosphatase non-receptor type 11 [K07293; EC 3.1.3.48]
  Arhgef12 (114691150): rho guanine nucleotide exchange factor 12 isoform X1 [K07532]
  Kras (114708477): GTPase KRas isoform X2 [K07827]
  Nras (114698582): GTPase NRas [K07828]
  Rras (114687180): ras-related protein R-Ras isoform X1 [K07829]
  Rras2 (114697601): ras-related protein R-Ras2 isoform X1 [K07830]
  Mras (114693556): ras-related protein M-Ras isoform X2 [K07831]
  Hpse (114691766): heparanase [K07964; EC 3.2.1.166]
  Hpse2 (114706425): heparanase 2 [K07965; EC 3.2.1.-]
  Ezr (114685672): ezrin [K08007]
  Gpc1 (114707796): glypican-1 [K08107]
  Gpc3 (114705279): glypican 3 [K08109]
  Lum (114701201): lumican [K08122]
  Hif1a (114683746): hypoxia-inducible factor 1-alpha isoform X1 [K08268]
  Hbegf (114705134): proheparin-binding EGF-like growth factor [K08523]
  Esr1 (114707480): estrogen receptor [K08550]
  Araf (114703900): serine/threonine-protein kinase A-Raf isoform X2 [K08845; EC 2.7.11.1]
  Twist1 (114699377): twist [K09069]
  Twist2 (114700668): twist [K09069]
  Tfap4 (114710633): transcription factor AP-4 [K09108]
  Ank2 (114682333): ankyrin-2 isoform X14 [K09255]
  Ank3 (114698533): ankyrin-3 isoform X4 [K09259]
  Hoxd10 (114700794): homeobox protein Hox-D10 [K09295]
  Hspb2 (114690252): heat shock protein beta-2 [K09543]
  Gab1 (114701646): GRB2-associated-binding protein 1 isoform X1 [K09593]
  Tlr2 (114710188): toll-like receptor 2 [K10159]
  Tlr4 (114705782): toll-like receptor 4 isoform X2 [K10160]
  Nanog (114683492): homeobox protein Nanog [K10164]
  Ank1 (114705747): ankyrin-1 [K10380]
  Shh (114689766): sonic hedgehog protein [K11988]
  Ihh (114709305): indian hedgehog protein [K11989]
  Ppp1r12b (114698113): protein phosphatase 1 regulatory subunit 12B isoform X1 [K12329]
  Arhgef1 (114686813): rho guanine nucleotide exchange factor 1 isoform X1 [K12330]
  Frs2 (114699025): fibroblast growth factor receptor substrate 2 [K12461]
  Ddx5 (114690423): probable ATP-dependent RNA helicase DDX5 [K12823; EC 5.6.2.7]
  114699416: ATP-dependent RNA helicase DDX5/DBP2 [K12823; EC 5.6.2.7]
  Cav2 (114694723): caveolin-2 [K12958]
  Cav3 (114689585): caveolin-3 [K12959]
  Tgfb1 (114685302): transforming growth factor beta-1 proprotein [K13375]
  Tgfb2 (114698210): transforming growth factor beta-2 proprotein isoform X1 [K13376]
  114694075: insulin-like growth factor II isoform X3 [K13769]
  Sdc2 (114709801): syndecan-2 [K16336]
  Sdc4 (114692614): syndecan-4 [K16338]
  Iqgap1 (114696197): ras GTPase-activating-like protein IQGAP1 [K16848]
  114706423: LOW QUALITY PROTEIN: ras GTPase-activating-like protein IQGAP1 [K16848]
  Thbs1 (114705915): LOW QUALITY PROTEIN: thrombospondin-1 [K16857]
  Pdcd4 (114697051): programmed cell death protein 4 [K16865]
  Timp3 (114703017): metalloproteinase inhibitor 3 [K16866]
  Nudt16l1 (114710632): NUDT16-like protein 1 [K16867]
  Rock2 (114698838): rho-associated protein kinase 2 isoform X1 [K17388; EC 2.7.11.39]
  Ppp1r12c (114689078): protein phosphatase 1 regulatory subunit 12C isoform X1 [K17457]
  Fgf2 (114707170): fibroblast growth factor 2 isoform X1 [K18497]
  Prkcb (114692203): protein kinase C beta type isoform X1 [K19662; EC 2.7.11.13]
  Prkcg (114687523): protein kinase C gamma type [K19663; EC 2.7.11.13]
